Pathway: Degradation of flavonoids - Brachybacterium kimchii
KEGG pathway bki00946
Organism: Brachybacterium kimchii (Prokaryotes > Bacteria > Actinomycetota > Brachybacterium)
The steps and any description are KEGG's general ones. This genome's genes are matched to them by orthology.
Class: Metabolism > Biosynthesis of other secondary metabolites

Flavonoids are polyphenolic compounds with the C6-C3-C6 skeleton structure. Natural flavonoids, including their O-glycoside and C-glycoside forms, are synthesized as plant secondary metabolites and thus ubiquitously found in foods of plant origin. Because of the potential health benefits of dietary flavonoids, there has been much interest in characterizing the involvement of gut microbiome and identifying key metabolites and their interactions. For example, equol metabolized from soy products is known to have estrogenic activity.

## Reactions
* Daidzin => Daidzein. Daidzin + H2O <=> Daidzein + beta-D-Glucose (R13051, EC 3.2.1.21). Catalysed by beta-glucosidase: M4486_11850; beta-glucosidase: M4486_11615.
* Genistin => Genistein. Genistin + H2O <=> Genistein + beta-D-Glucose (R13052, EC 3.2.1.21). Catalysed by beta-glucosidase: M4486_11850; beta-glucosidase: M4486_11615.
* Rutin => Isoquercitrin. Rutin + H2O <=> Isoquercitrin + beta-L-Rhamnose (R13063, EC 3.2.1.40). Catalysed by alpha-L-rhamnosidase: M4486_11930.
* Isoquercitrin => Quercetin. Isoquercitrin + H2O <=> Quercetin + beta-D-Glucose (R13065, EC 3.2.1.21). Catalysed by beta-glucosidase: M4486_11850; beta-glucosidase: M4486_11615.
* Naringin => Naringenin 7-O-beta-D-glucoside. Naringin + H2O <=> Naringenin 7-O-beta-D-glucoside + beta-L-Rhamnose (R13064, EC 3.2.1.40). Catalysed by alpha-L-rhamnosidase: M4486_11930.
* Naringenin 7-O-beta-D-glucoside => Naringenin. Naringenin 7-O-beta-D-glucoside + H2O <=> Naringenin + beta-D-Glucose (R13081, EC 3.2.1.21). Catalysed by beta-glucosidase: M4486_11850; beta-glucosidase: M4486_11615.
